# Solute transport > carrier-mediated transport > manganese/calcium cation transporter (BICAT)

Organism: Erigeron canadensis
Source: MapMan bin assignment (PLAZA 5.0)

Genes assigned to this bin (5):
ECA232G1713, ECA233G1121, ECA234G3415, ECA238G3497, ECA246G4100

Identifier: 24.2.20
Parent bin: Solute transport > carrier-mediated transport
